MapMan bin: Cell cycle organisation > cytokinesis > cell-plate formation > cell-plate-SNARE assembly protein (SEC11/KEULE)
Species: Amborella trichopoda
Database: MapMan bin assignment (PLAZA 5.0)
Identifier: 13.4.2.4
Parent bin: Cell cycle organisation > cytokinesis > cell-plate formation

Genes assigned to this bin (1):
- ATR0810G265
